Organism: Gallus gallus

Receptors in cell-cell communication lists:
- PROKR1: listed by ConnectomeDB2025; inferred from the human pair; PMID 12054613, 15772293, 12024206

Ligand: PROK2